DTTP biosynthesis in Acetobacter orientalis

Class: Pyrimidine metabolism. Proteins placed by automatic annotation (unreviewed entries).

Member: thymidylate synthase (FAD) (EC 2.1.1.148). Genes: thyX (Abor_007_059, A0A251ZYU7)
  dUMP + (6R)-5,10-methylene-5,6,7,8-tetrahydrofolate + NADPH + H(+) = dTMP + (6S)-5,6,7,8-tetrahydrofolate + NADP(+) [RHEA:29043]
